Organism: Panicum hallii
Source: MapMan bin assignment (PLAZA 5.0)

Genes assigned to this bin (2):
- Pahal.4G013300
- Pahal.7G340300

MapMan bin: RNA biosynthesis > RNA polymerase II-dependent transcription > transcription initiation > TFIIh basal transcription factor complex > core module > component TFB2
Identifier: 15.3.3.5.1.5
Parent bin: RNA biosynthesis > RNA polymerase II-dependent transcription > transcription initiation > TFIIh basal transcription factor complex > core module
